A KEGG organism pathway
Organism: Brassica rapa (field mustard) (Eukaryotes > Plants > Eudicots > Mustard family)
The steps and any description are KEGG's general ones. This genome's genes are matched to them by orthology.

[Reactions]
- Lactosylceramide => Globotriaosylceramide. UDP-D-galactose + Lactosylceramide <=> UDP + Globotriaosylceramide (R05960, EC 2.4.1.228). Catalysed by lactosylceramide 4-alpha-galactosyltransferase: 103867132, 103848331, 103847504, 103838463, 103867134, 103870568.
- Globotriaosylceramide => Lactosylceramide. H2O + Globotriaosylceramide <=> D-Galactose + Lactosylceramide (R05961, EC 3.2.1.22). Catalysed by alpha-galactosidase: LOC103841539 (103841539), LOC103850695 (103850695), LOC103850693 (103850693), LOC103855779 (103855779), LOC103855780 (103855780).
- Globoside => Globotriaosylceramide. H2O + Globoside <=> N-Acetyl-D-galactosamine + Globotriaosylceramide (R05963, EC 3.2.1.52). Catalysed by hexosaminidase: 103843598, 103831061, 103863181.
- Globoside => IV4-alpha-Gal-Gb4Cer. UDP-D-galactose + Globoside <=> UDP + IV4-alpha-Gal-Gb4Cer (R11376, EC 2.4.1.228). Catalysed by lactosylceramide 4-alpha-galactosyltransferase: 103867132, 103848331, 103847504, 103838463, 103867134, 103870568.
- NORint => NOR2 antigen. UDP-D-galactose + NORint <=> UDP + NOR2 antigen (R11377, EC 2.4.1.228). Catalysed by lactosylceramide 4-alpha-galactosyltransferase: 103867132, 103848331, 103847504, 103838463, 103867134, 103870568.

Name of this pathway: Glycosphingolipid biosynthesis - globo and isoglobo series - Brassica rapa (field mustard)
KEGG pathway brp00603
Class: Metabolism > Glycan biosynthesis and metabolism
